AMP biosynthesis via de novo pathway in Actinoplanes xinjiangensis

Class: Purine metabolism. Proteins placed by automatic annotation (unreviewed entries).

Sub-pathway: AMP from IMP
Step 1 of 2: adenylosuccinate synthase (EC 6.3.4.4). Genes: purA (BC793_12394, A0A316F2G4), purA (BC793_102367, A0A316FRT4)
  IMP + L-aspartate + GTP = N(6)-(1,2-dicarboxyethyl)-AMP + GDP + phosphate + 2 H(+) [RHEA:15753]
Step 2 of 2: adenylosuccinate lyase (EC 4.3.2.2). Genes: BC793_123103 (A0A316F3U6)
  N(6)-(1,2-dicarboxyethyl)-AMP = fumarate + AMP [RHEA:16853]
  (2S)-2-[5-amino-1-(5-phospho-beta-D-ribosyl)imidazole-4-carboxamido]succinate = 5-amino-1-(5-phospho-beta-D-ribosyl)imidazole-4-carboxamide + fumarate [RHEA:23920]
